A KEGG organism pathway
Organism: Celeribacter indicus (Prokaryotes > Bacteria > Alphaproteobacteria > Celeribacter)
Derived from the reference map by orthology, which does not show that the pathway is active here.

Reactions:
  L-Glutamate => L-Glutamyl 5-phosphate. ATP + L-Glutamate <=> ADP + L-Glutamyl 5-phosphate (R00239, EC 2.7.2.11). Catalysed by glutamate 5-kinase: P73_2310.
  L-Glutamyl 5-phosphate => L-Glutamate 5-semialdehyde. L-Glutamate 5-semialdehyde + Orthophosphate + NADP+ <=> L-Glutamyl 5-phosphate + NADPH + H+ (R03313, EC 1.2.1.41). Catalysed by glutamate-5-semialdehyde dehydrogenase: proA (P73_2311).

The pathway described above: Carbapenem biosynthesis - Celeribacter indicus
KEGG pathway cid00332
Class: Metabolism > Biosynthesis of other secondary metabolites
